RNA biosynthesis > RNA polymerase II-dependent transcription > transcription initiation > TFIIa basal transcription factor heterodimer > large subunit
Trochodendron aralioides, MapMan bin assignment (PLAZA 5.0)

Identifier: 15.3.3.1.1
Parent bin: RNA biosynthesis > RNA polymerase II-dependent transcription > transcription initiation > TFIIa basal transcription factor heterodimer

Genes assigned to this bin (5):
- TAR602G0006
- TAR365G0505
- TAR369G0400
- TAR623G0488
- TAR365G0932
